Proteasome - Pochonia chlamydosporia
KEGG pathway pchm03050
Organism: Pochonia chlamydosporia (Eukaryotes > Fungi > Ascomycetes > Sordariomycetes)
Derived from the reference map by orthology, which does not show that the pathway is active here.
Only part of this genome's gene assignments is listed here.
Class: Genetic Information Processing > Folding, sorting and degradation

The proteasome is a protein-destroying apparatus involved in many essential cellular functions, such as regulation of cell cycle, cell differentiation, signal transduction pathways, antigen processing for appropriate immune responses, stress signaling, inflammatory responses, and apoptosis. It is capable of degrading a variety of cellular proteins in a rapid and timely fashion and most substrate proteins are modified by ubiquitin before their degradation by the proteasome. The proteasome is a large protein complex consisting of a proteolytic core called the 20S particle and ancillary factors that regulate its activity in various ways. The most common form is the 26S proteasome containing one 20S core particle and two 19S regulatory particles that enable the proteasome to degrade ubiquitinated proteins by an ATP-dependent mechanism. Another form is the immunoproteasome containing two 11S regulatory particles, PA28 alpha and PA28 beta, which are induced by interferon gamma under the conditions of intensified immune response. Other regulatory particles include PA28 gamma and PA200. Although PA28 gamma also belongs to a family of activators of the 20S proteasome, it is localized within the nucleus and forms a homoheptamer. PA28 gamma has been implicated in the regulation of cell cycle progression and apoptosis. PA200 has been identified as a large nuclear protein that stimulates proteasomal hydrolysis of peptides.

## Genes
VFPPC_06095: proteasome subunit alpha [K02725; EC 3.4.25.1]
VFPPC_13461: proteasome subunit alpha type 2 [K02726; EC 3.4.25.1]
VFPPC_00454: proteasome subunit alpha 3 [K02727; EC 3.4.25.1]
VFPPC_13163: proteasome component Y13 [K02728; EC 3.4.25.1]
VFPPC_14539: proteasome component PUP2 [K02729; EC 3.4.25.1]
VFPPC_03121: proteasome subunit alpha type 6 [K02730; EC 3.4.25.1]
VFPPC_17571: proteasome subunit alpha type-7 [K02731; EC 3.4.25.1]
VFPPC_00696: proteosome beta subunit protease [K02732; EC 3.4.25.1]
VFPPC_13914: proteasome B-type subunit [K02734; EC 3.4.25.1]
VFPPC_09230: proteasome A-type and B-type [K02735; EC 3.4.25.1]
VFPPC_14549: 20S proteasome subunit [K02736; EC 3.4.25.1]
VFPPC_02963: proteasome component PRE2 [K02737; EC 3.4.25.1]
VFPPC_13588: proteasome component PRE3 precursor [K02738; EC 3.4.25.1]
VFPPC_12741: proteasome subunit beta type 7 precursor [K02739; EC 3.4.25.1]
VFPPC_16493: 26S proteasome regulatory subunit Rpn2 [K03032]
VFPPC_14463: proteasome regulatory particle subunit [K03035]
VFPPC_00825: 26S proteasome non-ATPase regulatory subunit 11 [K03036]
VFPPC_15169: 26S proteasome complex ubiquitin receptor, subunit Rpn13 [K06691]
VFPPC_12844: pdz/dhr/glgf [K06693]
VFPPC_01733: proteasome activator subunit 4 [K06699]
VFPPC_16894: DSS1/SEM1 family domain-containing protein [K10881]
